Organism: Drosophila virilis. Proteins placed by automatic annotation (unreviewed entries).

Sub-pathway: CDP-diacylglycerol from sn-glycerol 3-phosphate
Step 3 of 3: phosphatidate cytidylyltransferase (EC 2.7.7.41). Genes: Dvir\GJ13151 (Dvir_GJ13151, B4LFG6), Dvir\GJ10320 (Dvir_GJ10320, B4M414)
  a 1,2-diacyl-sn-glycero-3-phosphate + CTP + H(+) = a CDP-1,2-diacyl-sn-glycerol + diphosphate [RHEA:16229]

Pathway: CDP-diacylglycerol biosynthesis (phospholipid metabolism) in Drosophila virilis.
